Organism: Fragaria vesca
Source: MapMan bin assignment (PLAZA 5.0)

Genes assigned to this bin (3):
- FvH4_6g44940
- FvH4_3g04440
- FvH4_5g23510

MapMan bin: Vesicle trafficking > exocytic trafficking > exocytosis regulation > regulatory protein (SCAMP)
Identifier: 22.5.2.2
Parent bin: Vesicle trafficking > exocytic trafficking > exocytosis regulation
